Pathway: Glyoxylate and dicarboxylate metabolism - Halomonas piscis
KEGG pathway hpis00630
Organism: Halomonas piscis (Prokaryotes > Bacteria > other Gammaproteobacteria > Halomonas)
Derived from the reference map by orthology, which does not show that the pathway is active here.
Class: Metabolism > Carbohydrate metabolism

[Glyoxylate cycle (module M00012, complete in this genome)]
1. Acetyl-CoA + Oxaloacetate <=> Citrate. Citrate + CoA <=> Acetyl-CoA + H2O + Oxaloacetate (R00351, EC 2.3.3.1). Catalysed by citrate synthase: gltA (P1P91_11255).
2. Citrate <=> cis-Aconitate. Citrate <=> cis-Aconitate + H2O (R01325, EC 4.2.1.3). Catalysed by aconitate hydratase: P1P91_11840, acnA (P1P91_02675); aconitate hydratase 2 / 2-methylisocitrate dehydratase: acnB (P1P91_07755).
3. cis-Aconitate <=> Isocitrate. Isocitrate <=> cis-Aconitate + H2O (R01900, EC 4.2.1.3). Catalysed by aconitate hydratase: P1P91_11840, acnA; aconitate hydratase 2 / 2-methylisocitrate dehydratase: acnB.
4. Isocitrate => Glyoxylate. Isocitrate <=> Succinate + Glyoxylate (R00479, EC 4.1.3.1). Catalysed by isocitrate/methylisocitrate lyase: P1P91_11135.
5. Acetyl-CoA + Glyoxylate <=> (S)-Malate. (S)-Malate + CoA <=> Acetyl-CoA + H2O + Glyoxylate (R00472, EC 2.3.3.9). Catalysed by malate synthase: P1P91_01800.
6. (S)-Malate <=> Oxaloacetate. (S)-Malate + NAD+ <=> Oxaloacetate + NADH + H+ (R00342, EC 1.1.1.37). Catalysed by malate dehydrogenase: P1P91_06210.

[Further reactions]
- Acetyl-CoA => Acetoacetyl-CoA. 2 Acetyl-CoA <=> CoA + Acetoacetyl-CoA (R00238, EC 2.3.1.9). Catalysed by acetyl-CoA C-acetyltransferase: P1P91_02895.
- 2-Phosphoglycolate => Glycolate. 2-Phosphoglycolate + H2O <=> Glycolate + Orthophosphate (R01334, EC 3.1.3.18). Catalysed by phosphoglycolate phosphatase: P1P91_10425, P1P91_07220.
- Glycolate + Oxygen <=> Glyoxylate + Hydrogen peroxide (R00475, EC 1.1.3.15). Catalysed by glycolate dehydrogenase FAD-linked subunit: glcD (P1P91_12415); glycolate dehydrogenase FAD-binding subunit: glcE (P1P91_12420); glycolate dehydrogenase iron-sulfur subunit: glcF (P1P91_12425).
- Hydrogen peroxide => Oxygen. 2 Hydrogen peroxide <=> Oxygen + 2 H2O (R00009, EC 1.11.1.6). Catalysed by catalase: P1P91_04925.
- Glycine => L-Serine. 5,10-Methylenetetrahydrofolate + Glycine + H2O <=> Tetrahydrofolate + L-Serine (R00945, EC 2.1.2.1). Catalysed by glycine hydroxymethyltransferase: P1P91_05685.
- Hydroxypyruvate => D-Glycerate. D-Glycerate + NAD+ <=> Hydroxypyruvate + NADH + H+ (R01388, EC 1.1.1.29, 1.1.1.81). Catalysed by glycerate dehydrogenase: P1P91_08530; glyoxylate/hydroxypyruvate reductase: P1P91_12275.
- Hydroxypyruvate => D-Glycerate. D-Glycerate + NADP+ <=> Hydroxypyruvate + NADPH + H+ (R01392, EC 1.1.1.79, 1.1.1.81). Catalysed by glyoxylate/hydroxypyruvate reductase: P1P91_12275.
- Glycine => Ammonia. Glycine + Tetrahydrofolate + NAD+ <=> 5,10-Methylenetetrahydrofolate + Ammonia + CO2 + NADH + H+ (R01221, EC 1.4.1.27). Catalysed by glycine cleavage system P protein (glycine dehydrogenase): gcvP (P1P91_08690); dihydrolipoyl dehydrogenase: lpdA (P1P91_11220), P1P91_14470, P1P91_05665; glycine cleavage system T protein (aminomethyltransferase): gcvT (P1P91_08675); glycine cleavage system H protein: P1P91_13415, gcvH (P1P91_08685).
- Glyoxylate => 2-Hydroxy-3-oxopropanoate. 2 Glyoxylate <=> 2-Hydroxy-3-oxopropanoate + CO2 (R00013, EC 4.1.1.47). Catalysed by tartronate-semialdehyde synthase: gcl (P1P91_14265).
- Formate <=> CO2. Formate + NAD+ <=> H+ + CO2 + NADH (R00519, EC 1.17.1.9). Catalysed by formate dehydrogenase major subunit: fdnG (P1P91_13450), fdhF (P1P91_04995); formate dehydrogenase iron-sulfur subunit: fdxH (P1P91_13445), P1P91_05000; formate dehydrogenase subunit delta: P1P91_04985; formate dehydrogenase subunit gamma: P1P91_13440, P1P91_05005.
- Glycolate <=> Glyoxylate. Glycolate + NADP+ <=> Glyoxylate + NADPH + H+ (R00465, EC 1.1.1.79). Catalysed by glyoxylate/hydroxypyruvate reductase: P1P91_12275.
- Glycolate => Glyoxylate. Glycolate + Acceptor <=> Glyoxylate + Reduced acceptor (R00476, EC 1.1.99.14). Catalysed by glycolate dehydrogenase FAD-linked subunit: glcD; glycolate dehydrogenase FAD-binding subunit: glcE; glycolate dehydrogenase iron-sulfur subunit: glcF.
- Glycolate <=> Glyoxylate. Glycolate + NAD+ <=> Glyoxylate + NADH + H+ (R00717, EC 1.1.1.29). Catalysed by glycerate dehydrogenase: P1P91_08530.
- L-Glutamate => L-Glutamine. ATP + L-Glutamate + Ammonia <=> ADP + Orthophosphate + L-Glutamine (R00253, EC 6.3.1.2). Catalysed by glutamine synthetase: glnA (P1P91_02485).
- Hydroxypyruvate <=> 2-Hydroxy-3-oxopropanoate (R01394, EC 5.3.1.22). Catalysed by hydroxypyruvate isomerase: hyi (P1P91_14260).
- D-Glycerate <=> 2-Hydroxy-3-oxopropanoate. D-Glycerate + NAD+ <=> 2-Hydroxy-3-oxopropanoate + NADH + H+ (R01745, EC 1.1.1.60). Catalysed by 2-hydroxy-3-oxopropionate reductase: P1P91_14255.
- D-Glycerate <=> 2-Hydroxy-3-oxopropanoate. D-Glycerate + NADP+ <=> 2-Hydroxy-3-oxopropanoate + NADPH + H+ (R01747, EC 1.1.1.60). Catalysed by 2-hydroxy-3-oxopropionate reductase: P1P91_14255.
- D-Glycerate => 2-Phospho-D-glycerate. D-Glycerate + ATP <=> 2-Phospho-D-glycerate + ADP (R08572, EC 2.7.1.165). Catalysed by glycerate 2-kinase: P1P91_12975.
- Acetate => Acetyl-CoA. ATP + Acetate + CoA <=> AMP + Diphosphate + Acetyl-CoA (R00235, EC 6.2.1.1). Catalysed by acetyl-CoA synthetase: acs (P1P91_12555).
- 4-Hydroxy-2-oxoglutarate <=> Pyruvate + Glyoxylate (R00470, EC 4.1.3.42). Catalysed by 2-dehydro-3-deoxyphosphogluconate aldolase / (4S)-4-hydroxy-2-oxoglutarate aldolase: P1P91_09840.
- N-Formylderivatives => Formate. 10-Formyltetrahydrofolate + H2O <=> Formate + Tetrahydrofolate (R00944, EC 3.5.1.10). Catalysed by formyltetrahydrofolate deformylase: purU (P1P91_12950).

[Modules complete in this genome]
- Glyoxylate cycle (M00012)
- Glycine cleavage system (M00621)
